Organism: Glycine max
Source: MapMan bin assignment (MapMan store resource 533)

Genes assigned to this bin (6):
glyma.08g101300, LOC100777649, LOC100788665, LOC100791726, LOC100794523, LOC100809388

MapMan bin: Carbohydrate metabolism > nucleotide sugar biosynthesis > UDP-D-glucuronic acid biosynthesis > myo-inositol oxidation pathway (MIOP) > myo-inositol oxygenase
Identifier: 3.13.3.2.1
Parent bin: Carbohydrate metabolism > nucleotide sugar biosynthesis > UDP-D-glucuronic acid biosynthesis > myo-inositol oxidation pathway (MIOP)
